A KEGG organism pathway
Organism: Bdellovibrio reynosensis (Prokaryotes > Bacteria > Bdellovibrionota > Bdellovibrio)
Derived from the reference map by orthology, which does not show that the pathway is active here.

[Reactions]
* Isochorismate => 2-Succinyl-5-enolpyruvyl-6-hydroxy-3-cyclohexene-1-carboxylate. Isochorismate + 2-Oxoglutarate <=> 2-Succinyl-5-enolpyruvyl-6-hydroxy-3-cyclohexene-1-carboxylate + CO2 (R08165, EC 2.2.1.9). Catalysed by 2-succinyl-5-enolpyruvyl-6-hydroxy-3-cyclohexene-1-carboxylate synthase: menD (MNR06_13820).
* 2-Succinylbenzoyl-CoA <=> 1,4-Dihydroxy-2-naphthoyl-CoA. 2-Succinylbenzoyl-CoA <=> 1,4-Dihydroxy-2-naphthoyl-CoA + H2O (R07263, EC 4.1.3.36). Catalysed by naphthoate synthase: MNR06_13780.
* 2-Methoxy-6-all-trans-polyprenyl-1,4-benzoquinol => 5-Methoxy-2-methyl-3-(all-trans-polyprenyl)benzene-1,4-diol. S-Adenosyl-L-methionine + 2-Methoxy-6-all-trans-polyprenyl-1,4-benzoquinol <=> S-Adenosyl-L-homocysteine + 5-Methoxy-2-methyl-3-(all-trans-polyprenyl)benzene-1,4-diol (R09737, EC 2.1.1.201). Catalysed by demethylmenaquinone methyltransferase / 2-methoxy-6-polyprenyl-1,4-benzoquinol methylase: ubiE (MNR06_13805).
* 1,4-Dihydroxy-2-naphthoate + all-trans-Polyprenyl diphosphate => Demethylmenaquinol. all-trans-Polyprenyl diphosphate + 1,4-Dihydroxy-2-naphthoate <=> Demethylmenaquinol + Diphosphate + CO2 (R10757, EC 2.5.1.74). Catalysed by 1,4-dihydroxy-2-naphthoate polyprenyltransferase: MNR06_09350, menA (MNR06_09390).
* Demethylmenaquinol => Menaquinol. Demethylmenaquinol + S-Adenosyl-L-methionine <=> Menaquinol + S-Adenosyl-L-homocysteine (R09736, EC 2.1.1.163). Catalysed by demethylmenaquinone methyltransferase / 2-methoxy-6-polyprenyl-1,4-benzoquinol methylase: ubiE.
* 3-(4-Hydroxyphenyl)pyruvate => Homogentisate. 3-(4-Hydroxyphenyl)pyruvate + Oxygen <=> Homogentisate + CO2 (R02521, EC 1.13.11.27). Catalysed by 4-hydroxyphenylpyruvate dioxygenase: hppD (MNR06_13605).
* 2-Polyprenyl-6-methoxy-1,4-benzoquinone + S-Adenosyl-L-methionine <=> 2-Polyprenyl-3-methyl-6-methoxy-1,4-benzoquinone + S-Adenosyl-L-homocysteine (R08774). Catalysed by demethylmenaquinone methyltransferase / 2-methoxy-6-polyprenyl-1,4-benzoquinol methylase: ubiE.

[Compounds on the reference map, across all species]
L-Tyrosine; 4-Hydroxybenzoate; p-Coumaroyl-CoA; Chorismate; Geranyl diphosphate; Geranylgeranyl diphosphate; Ubiquinol; Ubiquinone; trans-Cinnamate; Homogentisate; 4-Coumarate; Menaquinone; Isochorismate; 3-(4-Hydroxyphenyl)pyruvate; Phylloquinone; alpha-Tocopherol; gamma-Tocopherol; 2-Succinylbenzoate; 4-Hydroxybenzoyl-CoA; 2-Succinylbenzoyl-CoA; Phylloquinol; 1,4-Dihydroxy-2-naphthoate; (R)-3-(4-Hydroxyphenyl)lactate; 4-(beta-D-Glucosyloxy)benzoate; all-trans-Nonaprenyl diphosphate; Phytyl diphosphate; 2-Polyprenylphenol; (1R,6R)-6-Hydroxy-2-succinylcyclohexa-2,4-diene-1-carboxylate; Menaquinol; all-trans-Polyprenyl diphosphate; 4-Hydroxy-3-polyprenylbenzoate; Vitamin K1 epoxide; Spirodilactone; Geranylhydroquinone; 2-Phytyl-1,4-naphthoquinone; delta-Tocopherol; beta-Tocopherol; alpha-Tocotrienol; beta-Tocotrienol; gamma-Tocotrienol; delta-Tocotrienol; 1,4-Dihydroxy-2-naphthoyl-CoA; 2-Methyl-6-phytylquinol; 2,3-Dimethyl-5-phytylquinol; 2-Succinyl-5-enolpyruvyl-6-hydroxy-3-cyclohexene-1-carboxylate; Plastoquinol-9; Futalosine; Dehypoxanthine futalosine; Cyclic dehypoxanthine futalosine; 1,4-Dihydroxy-6-naphthoate; Shikonin; 2-Polyprenyl-6-hydroxyphenol; 2-Polyprenyl-6-methoxyphenol; 3,4-Dihydroxy-5-polyprenylbenzoate; 3-Methoxy-4-hydroxy-5-polyprenylbenzoate; 2-Polyprenyl-3-methyl-6-methoxy-1,4-benzoquinone; 2-Polyprenyl-3-methyl-5-hydroxy-6-methoxy-1,4-benzoquinone; 2-Methyl-6-solanyl-1,4-benzoquinol; Geranyl-hydroxybenzoate; 3''-Hydroxy-geranylhydroquinone; Deoxyshikonin; Dihydroechinofuran; Dihydroshikonofuran; Demethylmenaquinol; 2-Methoxy-6-all-trans-polyprenyl-1,4-benzoquinol; 5-Methoxy-2-methyl-3-(all-trans-polyprenyl)benzene-1,4-diol; 2,3-Epoxymenaquinone; 6-Geranylgeranyl-2-methylbenzene-1,4-diol; 6-Geranylgeranyl-2,3-dimethylbenzene-1,4-diol; 3-[(1-Carboxyvinyl)oxy]benzoate; 6-Amino-6-deoxyfutalosine; Demethylphylloquinol; 3-Demethylubiquinol; 2-Carboxy-1,4-naphthoquinone

The pathway described above: Ubiquinone and other terpenoid-quinone biosynthesis - Bdellovibrio reynosensis
KEGG pathway brey00130
Class: Metabolism > Metabolism of cofactors and vitamins

Ubiquinone (UQ), also called coenzyme Q, and plastoquinone (PQ) are electron carriers in oxidative phosphorylation and photosynthesis, respectively. The quinoid nucleus of ubiquinone is derived from the shikimate pathway; 4-hydroxybenzoate is directly formed from chorismate in bacteria, while it can be formed from either chorismate or tyrosine in yeast. The following biosynthesis of terpenoid moiety involves reactions of prenylation, decarboxylation, and three hydroxylations alternating with three methylations. The order of these reactions are somewhat different between bacteria and yeast. Phylloquinone (vitamin K1), menaquinone (vitamin K2), and tocopherol (vitamin E) are fat-soluble vitamins. Phylloquinone is a compound present in all photosynthetic plants serving as a cofactor for photosystem I-mediated electron transport. Menaquinone is an obligatory component of the electron-transfer pathway in bacteria.

[Related pathways]
* Oxidative phosphorylation; Phenylalanine, tyrosine and tryptophan biosynthesis; Terpenoid backbone biosynthesis
